Lipoic acid metabolism in [Eubacterium] eligens (metagenomic species pangenome msp_0029)
Subsystem of Gut microbiome atlas model msp_0029, a genome-scale metabolic model of [Eubacterium] eligens (metagenomic species pangenome msp_0029). It holds 3 reactions.
The model file names no subsystems; reactions are grouped by the subsystem or pathway that their identifiers have in BiGG, VMH, KEGG or MetaCyc, so a group may be only a fragment of its pathway.

1. ATP:lipoate adenylyltransferase (rxn07584), EC 2.7.7.63
   ATP + H+ + Lipoate ⇌ PPi + Lipoyl-AMP  (cytosol)

2. rxn07585, EC 2.7.7.63
   Lipoyl-AMP + Apoprotein → AMP + H+ + Protein N6-(lipoyl)lysine  (cytosol)

3. protein N6-(octanoyl)lysine:sulfur sulfurtransferase (rxn14033), EC 2.8.1.8
   2 S-Adenosyl-L-methionine + 2 S + Protein N6-(octanoyl)lysine → 2 L-Methionine + 2 5'-Deoxyadenosine + Protein N6-(lipoyl)lysine  (cytosol)